Amino acid metabolism > biosynthesis > pyruvate family > pyruvate-derived amino acids > acetolactate synthase complex > catalytic subunit
Schrenkiella parvula, MapMan bin assignment (PLAZA 5.0)

Identifier: 4.1.3.2.1.1
Parent bin: Amino acid metabolism > biosynthesis > pyruvate family > pyruvate-derived amino acids > acetolactate synthase complex

Genes assigned to this bin (1):
- Sp5g13420
